Organism: Carica papaya
Source: MapMan bin assignment (PLAZA 5.0)

Genes assigned to this bin (1):
- Cpa.g.sc599.1

MapMan bin: Chromatin organisation > post-translational histone modification > histone deacetylation > HD2 histone deacetylase
Identifier: 12.3.2.2
Parent bin: Chromatin organisation > post-translational histone modification > histone deacetylation
